A KEGG organism pathway
Organism: Macaca nemestrina (pig-tailed macaque) (Eukaryotes > Animals > Mammals > Primates)
Projected from a reference pathway through KEGG orthologs, so not all of it need apply to this organism.

Reaction sequence 1
1) Propanoyl-CoA => (S)-Methylmalonyl-CoA. ATP + Propanoyl-CoA + HCO3- <=> ADP + Orthophosphate + (S)-Methylmalonyl-CoA (R01859, EC 6.4.1.3). Catalysed by propionyl-CoA carboxylase alpha subunit: PCCA (105477975); propionyl-CoA carboxylase beta subunit: PCCB (105469912).
2) (S)-Methylmalonyl-CoA <=> (R)-Methylmalonyl-CoA. (R)-Methylmalonyl-CoA <=> (S)-Methylmalonyl-CoA (R02765, EC 5.1.99.1). Catalysed by methylmalonyl-CoA/ethylmalonyl-CoA epimerase: MCEE (105465241), 105468152.
3) (R)-Methylmalonyl-CoA <=> Succinyl-CoA (R00833, EC 5.4.99.2). Catalysed by methylmalonyl-CoA mutase: MMUT (105490899).

Reaction sequence 2 (genes listed for only part of it)
1) Propanoyl-CoA <=> Propenoyl-CoA. Electron-transferring flavoprotein + Propanoyl-CoA <=> Reduced electron-transferring flavoprotein + Propenoyl-CoA (R04432, EC 1.3.8.1). Catalysed by butyryl-CoA dehydrogenase: ACADS (105494664). Alternatively: Propanoyl-CoA + Oxygen <=> Propenoyl-CoA + Hydrogen peroxide (R12356, EC 1.3.3.6). Catalysed by acyl-CoA oxidase: ACOX1 (105469186), ACOX3 (105483885).
2) Propenoyl-CoA <=> 3-Hydroxypropionyl-CoA. 3-Hydroxypropionyl-CoA <=> Propenoyl-CoA + H2O (R03045, EC 4.2.1.17). Catalysed by enoyl-CoA hydratase: ECHS1 (105471246); enoyl-CoA hydratase / 3-hydroxyacyl-CoA dehydrogenase / 3,2-trans-enoyl-CoA isomerase: EHHADH (105480141); enoyl-CoA hydratase / long-chain 3-hydroxyacyl-CoA dehydrogenase: HADHA (105479788).
3) 3-Hydroxypropionyl-CoA => 3-Hydroxypropanoate. 3-Hydroxypropanoate + CoA <=> 3-Hydroxypropionyl-CoA + H2O (R03158, EC 3.1.2.4). Catalysed by 3-hydroxyisobutyryl-CoA hydrolase: HIBCH (105468213).
4) 3-Hydroxypropanoate <=> 3-Oxopropanoate. Reaction R01608. No gene is listed for this step.
5) 3-Oxopropanoate => Acetyl-CoA. 3-Oxopropanoate + CoA + NAD+ <=> Acetyl-CoA + CO2 + NADH + H+ (R00705, EC 1.2.1.18, 1.2.1.27). Catalysed by malonate-semialdehyde dehydrogenase (acetylating) / methylmalonate-semialdehyde dehydrogenase: ALDH6A1 (105495810). Alternatively: 3-Oxopropanoate + CoA + NADP+ <=> Acetyl-CoA + CO2 + NADPH + H+ (R00706, EC 1.2.1.18). Catalysed by malonate-semialdehyde dehydrogenase (acetylating) / methylmalonate-semialdehyde dehydrogenase: ALDH6A1.

Further reactions
- Propanoyl-CoA <=> Propionyladenylate. Propionyladenylate + CoA <=> AMP + Propanoyl-CoA (R00926, EC 6.2.1.1, 6.2.1.17). Catalysed by acetyl-CoA synthetase: ACSS1 (105486733), ACSS2 (105496250); propionyl-CoA synthetase: ACSS3 (105473292).
- Propionyladenylate <=> Propanoate. ATP + Propanoate <=> Diphosphate + Propionyladenylate (R01354, EC 6.2.1.1, 6.2.1.17). Catalysed by acetyl-CoA synthetase: ACSS1, ACSS2; propionyl-CoA synthetase: ACSS3.
- Thiamin diphosphate + 2-Oxobutanoate => 2-(alpha-Hydroxypropyl)thiamine diphosphate. 2-Oxobutanoate + Thiamin diphosphate <=> 2-(alpha-Hydroxypropyl)thiamine diphosphate + CO2 (R10996, EC 1.2.4.4). Catalysed by 2-oxoisovalerate dehydrogenase E1 component subunit alpha: BCKDHA (105495295); 2-oxoisovalerate dehydrogenase E1 component subunit beta: BCKDHB (105495599).
- 2-(alpha-Hydroxypropyl)thiamine diphosphate + Enzyme N6-(lipoyl)lysine <=> Enzyme N6-(S-propyldihydrolipoyl)lysine + Thiamin diphosphate (R10997, EC 1.2.4.4). Catalysed by 2-oxoisovalerate dehydrogenase E1 component subunit alpha: BCKDHA; 2-oxoisovalerate dehydrogenase E1 component subunit beta: BCKDHB.
- Enzyme N6-(S-propyldihydrolipoyl)lysine => Enzyme N6-(dihydrolipoyl)lysine + Propanoyl-CoA. Propanoyl-CoA + Enzyme N6-(dihydrolipoyl)lysine <=> CoA + Enzyme N6-(S-propyldihydrolipoyl)lysine (R10998, EC 2.3.1.168). Catalysed by 2-oxoisovalerate dehydrogenase E2 component (dihydrolipoyl transacylase): DBT (105485459).
- Enzyme N6-(dihydrolipoyl)lysine => Enzyme N6-(lipoyl)lysine. Enzyme N6-(dihydrolipoyl)lysine + NAD+ <=> Enzyme N6-(lipoyl)lysine + NADH + H+ (R07618, EC 1.8.1.4). Catalysed by dihydrolipoyl dehydrogenase: DLD (105475299).
- beta-Alanine <=> 3-Oxopropanoate. beta-Alanine + 2-Oxoglutarate <=> 3-Oxopropanoate + L-Glutamate (R00908, EC 2.6.1.19). Catalysed by 4-aminobutyrate aminotransferase / (S)-3-amino-2-methylpropionate transaminase: ABAT (105467801).
- Acetyl-CoA => Malonyl-CoA. ATP + Acetyl-CoA + HCO3- <=> ADP + Orthophosphate + Malonyl-CoA (R00742, EC 6.4.1.2). Catalysed by acetyl-CoA carboxylase / biotin carboxylase 2: ACACB (105493456); acetyl-CoA carboxylase / biotin carboxylase 1: ACACA (105476887).
- Malonyl-CoA => Acetyl-CoA. Malonyl-CoA <=> Acetyl-CoA + CO2 (R00233, EC 4.1.1.9). Catalysed by malonyl-CoA decarboxylase: MLYCD (105496760).
- (S)-Methylmalonyl-CoA => Propanoyl-CoA. (S)-Methylmalonyl-CoA <=> Propanoyl-CoA + CO2 (R00923, EC 4.1.1.-). Catalysed by ethylmalonyl-CoA/methylmalonyl-CoA decarboxylase: ECHDC1 (105465575).
- (S)-Methylmalonate semialdehyde => Propanoyl-CoA. (S)-Methylmalonate semialdehyde + CoA + NAD+ <=> Propanoyl-CoA + CO2 + NADH + H+ (R00935, EC 1.2.1.27). Catalysed by malonate-semialdehyde dehydrogenase (acetylating) / methylmalonate-semialdehyde dehydrogenase: ALDH6A1.
- Succinate <=> Succinyl-CoA. GTP + Succinate + CoA <=> GDP + Orthophosphate + Succinyl-CoA (R00432, EC 6.2.1.4). Catalysed by succinyl-CoA synthetase alpha subunit: SUCLG1 (105465363); succinyl-CoA synthetase beta subunit: SUCLG2 (105483755), SUCLA2 (105490684).
- 2-Hydroxybutanoic acid <=> 2-Oxobutanoate. 2-Hydroxybutanoic acid + NAD+ <=> 2-Oxobutanoate + NADH + H+ (R01000, EC 1.1.1.27). Catalysed by L-lactate dehydrogenase: 105481728, LDHC (105486981), LDHAL6A (105486986), 105487039, LDHAL6B (105489495), LDHB (105492102), 105492683.

Name of this pathway: Propanoate metabolism - Macaca nemestrina (pig-tailed macaque)
KEGG pathway mni00640
Class: Metabolism > Carbohydrate metabolism

Modules complete in this genome
- Propanoyl-CoA metabolism, propanoyl-CoA => succinyl-CoA (M00741)
